Organism: Sorghum bicolor
Source: MapMan bin assignment (PLAZA 5.0)

Genes assigned to this bin (1):
- LOC8058534 (2-carboxy-D-arabinitol-1-phosphatase)

MapMan bin: Photosynthesis > calvin cycle > ribulose-1,5-bisphosphat carboxylase/oxygenase (RuBisCo) activity > RuBisCo regulation > carboxy-D-arabinitol-1-phosphatase (CA1PP)
Identifier: 1.2.1.3.4
Parent bin: Photosynthesis > calvin cycle > ribulose-1,5-bisphosphat carboxylase/oxygenase (RuBisCo) activity > RuBisCo regulation
